Glycine, serine, alanine, and threonine metabolism in Salinispora tropica CNB 440
Subsystem of EMBL GEMs Salinispora tropica CNB 440, a genome-scale metabolic model of Salinispora tropica CNB 440. It holds 4 reactions and 4 genes.
The model file names no subsystems; reactions are grouped by the subsystem or pathway that their identifiers have in BiGG, VMH, KEGG or MetaCyc, so a group may be only a fragment of its pathway.

reaction | equation | compartment | EC | gene rule | PMID
GLYATi: Glycine C acetyltransferase  irreversible | L-2-Amino-3-oxobutanoate + CoA => Acetyl-CoA + Glycine | cytosol | 2.3.1.37 | WP_011905615.1 | -
HSDx | L-Homoserine + NAD+ <=> L-Aspartate 4-semialdehyde + H+ + NADH | cytosol | 1.1.1.3 | WP_012014857.1 | -
THRA2i: L-allo-Threonine Aldolase | L-Allo-threonine => Acetaldehyde + Glycine | cytosol | 4.1.2.5 | WP_011905974.1 or WP_026275101.1 | -
THRAi: Threonine aldolase | L-Threonine => Acetaldehyde + Glycine | cytosol | 4.1.2.5 | WP_011905974.1 or WP_026275101.1 | -